Galactose metabolism in Anhinga rufa

Class: Carbohydrate metabolism. Proteins placed by automatic annotation (unreviewed entries).

Member: aldose 1-epimerase (EC 5.1.3.3). Genes: Galm (ANHRUF_R09371, A0A7L3G5K3)
  alpha-D-glucose = beta-D-glucose [RHEA:10264]
  alpha-D-galactose = beta-D-galactose [RHEA:28675]
Member: UDP-glucose--hexose-1-phosphate uridylyltransferase (EC 2.7.7.12). Genes: Galt (ANHRUF_R03036, A0A7L3G471)
  alpha-D-galactose 1-phosphate + UDP-alpha-D-glucose = alpha-D-glucose 1-phosphate + UDP-alpha-D-galactose [RHEA:13989]
Member: UDP-glucose 4-epimerase (EC 5.1.3.2); UDP-N-acetylglucosamine 4-epimerase (EC 5.1.3.7). Genes: Gale (ANHRUF_R07472, A0A7L3GPP1)
  UDP-alpha-D-glucose = UDP-alpha-D-galactose [RHEA:22168]
  UDP-N-acetyl-alpha-D-glucosamine = UDP-N-acetyl-alpha-D-galactosamine [RHEA:20517]
